L-alanine degradation via dehydrogenase pathway in Natribacillus halophilus

Class: Amino-acid degradation. Proteins placed by automatic annotation (unreviewed entries).

Sub-pathway: NH(3) and pyruvate from L-alanine
Step 1 of 1: alanine dehydrogenase (EC 1.4.1.1). Genes: SAMN04488123_101438 (A0A1G8JX06), SAMN04488123_102111 (A0A1G8KHS0), SAMN04488123_105219 (A0A1G8N7R7), SAMN04488123_10619 (A0A1G8NDF4)
  L-alanine + NAD(+) + H2O = pyruvate + NH4(+) + NADH + H(+) [RHEA:18405]
